Cytoskeleton organisation > actin and tubulin folding > CCT chaperonin folding complex > subunit gamma (CCT3)
Dioscorea dumetorum, MapMan bin assignment (PLAZA 5.0)

Identifier: 20.3.1.3
Parent bin: Cytoskeleton organisation > actin and tubulin folding > CCT chaperonin folding complex

Genes assigned to this bin (4):
- DDU101G0016
- DDU256G0046
- DDU524G0230
- DDU610G0025
